Fatty acid biosynthesis in Chaetoceros neogracilis (part 3 of 3)
Subsystem of Chaetoceros_gracilis (zimmermann-kogadeeva-group/Practical_Metabolic_modelling), a genome-scale metabolic model of Chaetoceros neogracilis. It holds 393 reactions and 20 genes.
The model file names no subsystems; reactions are grouped by the subsystem or pathway that their identifiers have in BiGG, VMH, KEGG or MetaCyc, so a group may be only a fragment of its pathway.

reaction | equation | compartment | EC | gene rule | PMID
PLDPE_PALM_GLNA_c: Phospholipase D (16:0/18:3(6Z,9Z,12Z)) (phosphatidylethanolamine) | H2O + Phosphatidylethanolamine(16:0/18:3(6Z,9Z,12Z)) => Ethanolamine + H+ + 1-hexadecanoyl-2-6,9,12-octadecatrienoyl-sn-glycerol-3-phosphate | cytosol | - | g8138_t1 | -
PLDPE_STC_GLNA_c: Phospholipase D (18:0/18:3(6Z,9Z,12Z)) (phosphatidylethanolamine) | H2O + Phosphatidylethanolamine(18:0/18:3(6Z,9Z,12Z)) => Ethanolamine + H+ + 1-octadecanoyl-2-6,9,12-octadecatrienoyl-sn-glycerol-3-phosphate | cytosol | - | g8138_t1 | -
PLDPE_STC_ARA_c: Phospholipase D (18:0/20:4(5Z,8Z,11Z,14Z)) (phosphatidylethanolamine) | H2O + Phosphatidylethanolamine(18:0/20:4(5Z,8Z,11Z,14Z)) => Ethanolamine + H+ + 1-octadecanoyl-2-5,8,11,14-eicosatetraenoyl-sn-glycerol-3-phosphate | cytosol | - | g8138_t1 | -
PLDPE_LNA_ARA_c: Phospholipase D (18:2(9Z,12Z)/20:4(5Z,8Z,11Z,14Z)) (phosphatidylethanolamine) | H2O + Phosphatidylethanolamine(18:2(9Z,12Z)/20:4(5Z,8Z,11Z,14Z)) => Ethanolamine + H+ + 1-9,12-octadecadienoyl-2-5,8,11,14-eicosatetraenoyl-sn-glycerol-3-phosphate | cytosol | - | g8138_t1 | -
PLDPE_OLE_ARA_c: Phospholipase D (18:1(9Z)/20:4(5Z,8Z,11Z,14Z)) (phosphatidylethanolamine) | H2O + Phosphatidylethanolamine(18:1(9Z)/20:4(5Z,8Z,11Z,14Z)) => Ethanolamine + H+ + 1-9-octadecenoyl-2-5,8,11,14-eicosatetraenoyl-sn-glycerol-3-phosphate | cytosol | - | g8138_t1 | -
PLDPE_DHA_ARA_c: Phospholipase D (22:6(4Z,7Z,10Z,13Z,16Z,19Z)/20:4(5Z,8Z,11Z,14Z)) (phosphatidylethanolamine) | H2O + Phosphatidylethanolamine(22:6(4Z,7Z,10Z,13Z,16Z,19Z)/20:4(5Z,8Z,11Z,14Z)) => Ethanolamine + H+ + 1-4,7,10,13,16,19-docosahexaenoyl-2-5,8,11,14-eicosatetraenoyl-sn-glycerol-3-phosphate | cytosol | - | g8138_t1 | -
PLDPE_LNA_GLNA_c: Phospholipase D (18:2(9Z,12Z)/18:3(6Z,9Z,12Z)) (phosphatidylethanolamine) | H2O + Phosphatidylethanolamine(18:2(9Z,12Z)/18:3(6Z,9Z,12Z)) => Ethanolamine + H+ + 1-9,12-octadecadienoyl-2-6,9,12-octadecatrienoyl-sn-glycerol-3-phosphate | cytosol | - | g8138_t1 | -
PLDPE_OLE_GLNA_c: Phospholipase D (18:1(9Z)/18:3(6Z,9Z,12Z)) (phosphatidylethanolamine) | H2O + Phosphatidylethanolamine(18:1(9Z)/18:3(6Z,9Z,12Z)) => Ethanolamine + H+ + 1-9-octadecenoyl-2-6,9,12-octadecatrienoyl-sn-glycerol-3-phosphate | cytosol | - | g8138_t1 | -
PLDPE_DHA_GLNA_c: Phospholipase D (22:6(4Z,7Z,10Z,13Z,16Z,19Z)/18:3(6Z,9Z,12Z)) (phosphatidylethanolamine) | H2O + Phosphatidylethanolamine(22:6(4Z,7Z,10Z,13Z,16Z,19Z)/18:3(6Z,9Z,12Z)) => Ethanolamine + H+ + 1-4,7,10,13,16,19-docosahexaenoyl-2-6,9,12-octadecatrienoyl-sn-glycerol-3-phosphate | cytosol | - | g8138_t1 | -
PLDPE_MYRS_ALNA_c: Phospholipase D (14:0/18:3(9Z,12Z,15Z)) (phosphatidylethanolamine) | H2O + Phosphatidylethanolamine(14:0/18:3(9Z,12Z,15Z)) => Ethanolamine + H+ + 1-tetradecanoyl-2-9,12,15-octadecatrienoyl-sn-glycerol-3-phosphate | cytosol | - | g8138_t1 | -
PLDPE_PALM_ALNA_c: Phospholipase D (16:0/18:3(9Z,12Z,15Z)) (phosphatidylethanolamine) | H2O + Phosphatidylethanolamine(16:0/18:3(9Z,12Z,15Z)) => Ethanolamine + H+ + 1-hexadecanoyl-2-9,12,15-octadecatrienoyl-sn-glycerol-3-phosphate | cytosol | - | g8138_t1 | -
PLA2PC_MYRS_MYRS_c: Phospholipase A2 (14:0/14:0) (phosphatidylcholine) | H2O + Phosphatidylcholine(14:0/14:0) => 1-14:0-2-lysophosphatidylcholine + H+ + Tetradecanoate (C14:0) | cytosol | - | g11501_t1 or g2106_t1 or g6942_t1 | -
PLA2PC_MYRS_PALM_c: Phospholipase A2 (14:0/16:0) (phosphatidylcholine) | H2O + Phosphatidylcholine(14:0/16:0) => 1-14:0-2-lysophosphatidylcholine + H+ + Hexadecanoate (C16:0) | cytosol | - | g11501_t1 or g2106_t1 or g6942_t1 | -
PLA2PC_MYRS_HDE_c: Phospholipase A2 (14:0/16:1(9Z)) (phosphatidylcholine) | H2O + Phosphatidylcholine(14:0/16:1(9Z)) => 1-14:0-2-lysophosphatidylcholine + H+ + (9Z)-hexadecenoate | cytosol | - | g11501_t1 or g2106_t1 or g6942_t1 | -
PLDPE_STC_ALNA_c: Phospholipase D (18:0/18:3(9Z,12Z,15Z)) (phosphatidylethanolamine) | H2O + Phosphatidylethanolamine(18:0/18:3(9Z,12Z,15Z)) => Ethanolamine + H+ + 1-octadecanoyl-2-9,12,15-octadecatrienoyl-sn-glycerol-3-phosphate | cytosol | - | g8138_t1 | -
PLA2PC_MYRS_STC_c: Phospholipase A2 (14:0/18:0) (phosphatidylcholine) | H2O + Phosphatidylcholine(14:0/18:0) => 1-14:0-2-lysophosphatidylcholine + H+ + Octadecanoate (C18:0) | cytosol | - | g11501_t1 or g2106_t1 or g6942_t1 | -
PLA2PC_MYRS_OLE_c: Phospholipase A2 (14:0/18:1(9Z)) (phosphatidylcholine) | H2O + Phosphatidylcholine(14:0/18:1(9Z)) => 1-14:0-2-lysophosphatidylcholine + H+ + (9Z)-octadecenoic acid (C18:1) | cytosol | - | g11501_t1 or g2106_t1 or g6942_t1 | -
PLA2PC_MYRS_DHA_c: Phospholipase A2 (14:0/22:6(4Z,7Z,10Z,13Z,16Z,19Z)) (phosphatidylcholine) | H2O + Phosphatidylcholine(14:0/22:6(4Z,7Z,10Z,13Z,16Z,19Z)) => 1-14:0-2-lysophosphatidylcholine + (4Z,7Z,10Z,13Z,16Z,19Z)-docosahexaenoate + H+ | cytosol | - | g11501_t1 or g2106_t1 or g6942_t1 | -
PLA2PC_PALM_MYRS_c: Phospholipase A2 (16:0/14:0) (phosphatidylcholine) | H2O + Phosphatidylcholine(16:0/14:0) => 1-16:0-2-lysophosphatidylcholine + H+ + Tetradecanoate (C14:0) | cytosol | - | g11501_t1 or g2106_t1 or g6942_t1 | -
PLA2PC_PALM_PALM_c: Phospholipase A2 (16:0/16:0) (phosphatidylcholine) | H2O + Phosphatidylcholine(16:0/16:0) => 1-16:0-2-lysophosphatidylcholine + H+ + Hexadecanoate (C16:0) | cytosol | - | g11501_t1 or g2106_t1 or g6942_t1 | -
PLA2PC_STC_DHA_c: Phospholipase A2 (18:0/22:6(4Z,7Z,10Z,13Z,16Z,19Z)) (phosphatidylcholine) | H2O + Phosphatidylcholine(18:0/22:6(4Z,7Z,10Z,13Z,16Z,19Z)) => 1-18:0-2-lysophosphatidylcholine + (4Z,7Z,10Z,13Z,16Z,19Z)-docosahexaenoate + H+ | cytosol | - | g11501_t1 or g2106_t1 or g6942_t1 | -
PLA2PC_OLE_MYRS_c: Phospholipase A2 (18:1(9Z)/14:0) (phosphatidylcholine) | H2O + Phosphatidylcholine(18:1(9Z)/14:0) => 1-18:1(9Z)-2-lysophosphatidylcholine + H+ + Tetradecanoate (C14:0) | cytosol | - | g11501_t1 or g2106_t1 or g6942_t1 | -
PLA2PC_OLE_PALM_c: Phospholipase A2 (18:1(9Z)/16:0) (phosphatidylcholine) | H2O + Phosphatidylcholine(18:1(9Z)/16:0) => 1-18:1(9Z)-2-lysophosphatidylcholine + H+ + Hexadecanoate (C16:0) | cytosol | - | g11501_t1 or g2106_t1 or g6942_t1 | -
PLA2PC_OLE_HDE_c: Phospholipase A2 (18:1(9Z)/16:1(9Z)) (phosphatidylcholine) | H2O + Phosphatidylcholine(18:1(9Z)/16:1(9Z)) => 1-18:1(9Z)-2-lysophosphatidylcholine + H+ + (9Z)-hexadecenoate | cytosol | - | g11501_t1 or g2106_t1 or g6942_t1 | -
PLA2PC_OLE_STC_c: Phospholipase A2 (18:1(9Z)/18:0) (phosphatidylcholine) | H2O + Phosphatidylcholine(18:1(9Z)/18:0) => 1-18:1(9Z)-2-lysophosphatidylcholine + H+ + Octadecanoate (C18:0) | cytosol | - | g11501_t1 or g2106_t1 or g6942_t1 | -
PLA2PC_OLE_OLE_c: Phospholipase A2 (18:1(9Z)/18:1(9Z)) (phosphatidylcholine) | H2O + Phosphatidylcholine(18:1(9Z)/18:1(9Z)) => 1-18:1(9Z)-2-lysophosphatidylcholine + H+ + (9Z)-octadecenoic acid (C18:1) | cytosol | - | g11501_t1 or g2106_t1 or g6942_t1 | -
PLA2PC_OLE_DHA_c: Phospholipase A2 (18:1(9Z)/22:6(4Z,7Z,10Z,13Z,16Z,19Z)) (phosphatidylcholine) | H2O + Phosphatidylcholine(18:1(9Z)/22:6(4Z,7Z,10Z,13Z,16Z,19Z)) => 1-18:1(9Z)-2-lysophosphatidylcholine + (4Z,7Z,10Z,13Z,16Z,19Z)-docosahexaenoate + H+ | cytosol | - | g11501_t1 or g2106_t1 or g6942_t1 | -
PLA2PC_PALM_HDE_c: Phospholipase A2 (16:0/16:1(9Z)) (phosphatidylcholine) | H2O + Phosphatidylcholine(16:0/16:1(9Z)) => 1-16:0-2-lysophosphatidylcholine + H+ + (9Z)-hexadecenoate | cytosol | - | g11501_t1 or g2106_t1 or g6942_t1 | -
PLA2PC_PALM_STC_c: Phospholipase A2 (16:0/18:0) (phosphatidylcholine) | H2O + Phosphatidylcholine(16:0/18:0) => 1-16:0-2-lysophosphatidylcholine + H+ + Octadecanoate (C18:0) | cytosol | - | g11501_t1 or g2106_t1 or g6942_t1 | -
PLA2PC_PALM_OLE_c: Phospholipase A2 (16:0/18:1(9Z)) (phosphatidylcholine) | H2O + Phosphatidylcholine(16:0/18:1(9Z)) => 1-16:0-2-lysophosphatidylcholine + H+ + (9Z)-octadecenoic acid (C18:1) | cytosol | - | g11501_t1 or g2106_t1 or g6942_t1 | -
PLA2PC_PALM_DHA_c: Phospholipase A2 (16:0/22:6(4Z,7Z,10Z,13Z,16Z,19Z)) (phosphatidylcholine) | H2O + Phosphatidylcholine(16:0/22:6(4Z,7Z,10Z,13Z,16Z,19Z)) => 1-16:0-2-lysophosphatidylcholine + (4Z,7Z,10Z,13Z,16Z,19Z)-docosahexaenoate + H+ | cytosol | - | g11501_t1 or g2106_t1 or g6942_t1 | -
PLA2PC_DHA_MYRS_c: Phospholipase A2 (22:6(4Z,7Z,10Z,13Z,16Z,19Z)/14:0) (phosphatidylcholine) | H2O + Phosphatidylcholine(22:6(4Z,7Z,10Z,13Z,16Z,19Z)/14:0) => 1-22:6(4Z,7Z,10Z,13Z,16Z,19Z)-2-lysophosphatidylcholine + H+ + Tetradecanoate (C14:0) | cytosol | - | g11501_t1 or g2106_t1 or g6942_t1 | -
PLA2PC_DHA_PALM_c: Phospholipase A2 (22:6(4Z,7Z,10Z,13Z,16Z,19Z)/16:0) (phosphatidylcholine) | H2O + Phosphatidylcholine(22:6(4Z,7Z,10Z,13Z,16Z,19Z)/16:0) => 1-22:6(4Z,7Z,10Z,13Z,16Z,19Z)-2-lysophosphatidylcholine + H+ + Hexadecanoate (C16:0) | cytosol | - | g11501_t1 or g2106_t1 or g6942_t1 | -
PLA2PC_DHA_HDE_c: Phospholipase A2 (22:6(4Z,7Z,10Z,13Z,16Z,19Z)/16:1(9Z)) (phosphatidylcholine) | H2O + Phosphatidylcholine(22:6(4Z,7Z,10Z,13Z,16Z,19Z)/16:1(9Z)) => 1-22:6(4Z,7Z,10Z,13Z,16Z,19Z)-2-lysophosphatidylcholine + H+ + (9Z)-hexadecenoate | cytosol | - | g11501_t1 or g2106_t1 or g6942_t1 | -
PLA2PC_STC_MYRS_c: Phospholipase A2 (18:0/14:0) (phosphatidylcholine) | H2O + Phosphatidylcholine(18:0/14:0) => 1-18:0-2-lysophosphatidylcholine + H+ + Tetradecanoate (C14:0) | cytosol | - | g11501_t1 or g2106_t1 or g6942_t1 | -
PLA2PC_STC_PALM_c: Phospholipase A2 (18:0/16:0) (phosphatidylcholine) | H2O + Phosphatidylcholine(18:0/16:0) => 1-18:0-2-lysophosphatidylcholine + H+ + Hexadecanoate (C16:0) | cytosol | - | g11501_t1 or g2106_t1 or g6942_t1 | -
PLA2PC_STC_HDE_c: Phospholipase A2 (18:0/16:1(9Z)) (phosphatidylcholine) | H2O + Phosphatidylcholine(18:0/16:1(9Z)) => 1-18:0-2-lysophosphatidylcholine + H+ + (9Z)-hexadecenoate | cytosol | - | g11501_t1 or g2106_t1 or g6942_t1 | -
PLA2PC_STC_STC_c: Phospholipase A2 (18:0/18:0) (phosphatidylcholine) | H2O + Phosphatidylcholine(18:0/18:0) => 1-18:0-2-lysophosphatidylcholine + H+ + Octadecanoate (C18:0) | cytosol | - | g11501_t1 or g2106_t1 or g6942_t1 | -
PLA2PC_STC_OLE_c: Phospholipase A2 (18:0/18:1(9Z)) (phosphatidylcholine) | H2O + Phosphatidylcholine(18:0/18:1(9Z)) => 1-18:0-2-lysophosphatidylcholine + H+ + (9Z)-octadecenoic acid (C18:1) | cytosol | - | g11501_t1 or g2106_t1 or g6942_t1 | -
PLA2PC_DHA_STC_c: Phospholipase A2 (22:6(4Z,7Z,10Z,13Z,16Z,19Z)/18:0) (phosphatidylcholine) | H2O + Phosphatidylcholine(22:6(4Z,7Z,10Z,13Z,16Z,19Z)/18:0) => 1-22:6(4Z,7Z,10Z,13Z,16Z,19Z)-2-lysophosphatidylcholine + H+ + Octadecanoate (C18:0) | cytosol | - | g11501_t1 or g2106_t1 or g6942_t1 | -
PLA2PC_DHA_OLE_c: Phospholipase A2 (22:6(4Z,7Z,10Z,13Z,16Z,19Z)/18:1(9Z)) (phosphatidylcholine) | H2O + Phosphatidylcholine(22:6(4Z,7Z,10Z,13Z,16Z,19Z)/18:1(9Z)) => 1-22:6(4Z,7Z,10Z,13Z,16Z,19Z)-2-lysophosphatidylcholine + H+ + (9Z)-octadecenoic acid (C18:1) | cytosol | - | g11501_t1 or g2106_t1 or g6942_t1 | -
PLA2PC_DHA_DHA_c: Phospholipase A2 (22:6(4Z,7Z,10Z,13Z,16Z,19Z)/22:6(4Z,7Z,10Z,13Z,16Z,19Z)) (phosphatidylcholine) | H2O + Phosphatidylcholine(22:6(4Z,7Z,10Z,13Z,16Z,19Z)/22:6(4Z,7Z,10Z,13Z,16Z,19Z)) => 1-22:6(4Z,7Z,10Z,13Z,16Z,19Z)-2-lysophosphatidylcholine + (4Z,7Z,10Z,13Z,16Z,19Z)-docosahexaenoate + H+ | cytosol | - | g11501_t1 or g2106_t1 or g6942_t1 | -
PLA2PC_MYRS_LNA_c: Phospholipase A2 (14:0/18:2(9Z,12Z)) (phosphatidylcholine) | H2O + Phosphatidylcholine(14:0/18:2(9Z,12Z)) => 1-14:0-2-lysophosphatidylcholine + H+ + (9Z,12Z)-octadecadienoate | cytosol | - | g11501_t1 or g2106_t1 or g6942_t1 | -
PLA2PC_PALM_LNA_c: Phospholipase A2 (16:0/18:2(9Z,12Z)) (phosphatidylcholine) | H2O + Phosphatidylcholine(16:0/18:2(9Z,12Z)) => 1-16:0-2-lysophosphatidylcholine + H+ + (9Z,12Z)-octadecadienoate | cytosol | - | g11501_t1 or g2106_t1 or g6942_t1 | -
PLA2PC_DHA_LNA_c: Phospholipase A2 (22:6(4Z,7Z,10Z,13Z,16Z,19Z)/18:2(9Z,12Z)) (phosphatidylcholine) | H2O + Phosphatidylcholine(22:6(4Z,7Z,10Z,13Z,16Z,19Z)/18:2(9Z,12Z)) => 1-22:6(4Z,7Z,10Z,13Z,16Z,19Z)-2-lysophosphatidylcholine + H+ + (9Z,12Z)-octadecadienoate | cytosol | - | g11501_t1 or g2106_t1 or g6942_t1 | -
PLA2PC_MYRS_ALNA_c: Phospholipase A2 (14:0/18:3(9Z,12Z,15Z)) (phosphatidylcholine) | H2O + Phosphatidylcholine(14:0/18:3(9Z,12Z,15Z)) => 1-14:0-2-lysophosphatidylcholine + H+ + (9Z,12Z,15Z)-octadecatrienoic acid | cytosol | - | g11501_t1 or g2106_t1 or g6942_t1 | -
PLA2PC_PALM_ALNA_c: Phospholipase A2 (16:0/18:3(9Z,12Z,15Z)) (phosphatidylcholine) | H2O + Phosphatidylcholine(16:0/18:3(9Z,12Z,15Z)) => 1-16:0-2-lysophosphatidylcholine + H+ + (9Z,12Z,15Z)-octadecatrienoic acid | cytosol | - | g11501_t1 or g2106_t1 or g6942_t1 | -
PLA2PC_STC_LNA_c: Phospholipase A2 (18:0/18:2(9Z,12Z)) (phosphatidylcholine) | H2O + Phosphatidylcholine(18:0/18:2(9Z,12Z)) => 1-18:0-2-lysophosphatidylcholine + H+ + (9Z,12Z)-octadecadienoate | cytosol | - | g11501_t1 or g2106_t1 or g6942_t1 | -
PLA2PC_STC_ALNA_c: Phospholipase A2 (18:0/18:3(9Z,12Z,15Z)) (phosphatidylcholine) | H2O + Phosphatidylcholine(18:0/18:3(9Z,12Z,15Z)) => 1-18:0-2-lysophosphatidylcholine + H+ + (9Z,12Z,15Z)-octadecatrienoic acid | cytosol | - | g11501_t1 or g2106_t1 or g6942_t1 | -
PLA2PC_OLE_LNA_c: Phospholipase A2 (18:1(9Z)/18:2(9Z,12Z)) (phosphatidylcholine) | H2O + Phosphatidylcholine(18:1(9Z)/18:2(9Z,12Z)) => 1-18:1(9Z)-2-lysophosphatidylcholine + H+ + (9Z,12Z)-octadecadienoate | cytosol | - | g11501_t1 or g2106_t1 or g6942_t1 | -
PLA2PC_OLE_ALNA_c: Phospholipase A2 (18:1(9Z)/18:3(9Z,12Z,15Z)) (phosphatidylcholine) | H2O + Phosphatidylcholine(18:1(9Z)/18:3(9Z,12Z,15Z)) => 1-18:1(9Z)-2-lysophosphatidylcholine + H+ + (9Z,12Z,15Z)-octadecatrienoic acid | cytosol | - | g11501_t1 or g2106_t1 or g6942_t1 | -
PLA2PC_DHA_ALNA_c: Phospholipase A2 (22:6(4Z,7Z,10Z,13Z,16Z,19Z)/18:3(9Z,12Z,15Z)) (phosphatidylcholine) | H2O + Phosphatidylcholine(22:6(4Z,7Z,10Z,13Z,16Z,19Z)/18:3(9Z,12Z,15Z)) => 1-22:6(4Z,7Z,10Z,13Z,16Z,19Z)-2-lysophosphatidylcholine + H+ + (9Z,12Z,15Z)-octadecatrienoic acid | cytosol | - | g11501_t1 or g2106_t1 or g6942_t1 | -
PLA2PC_MYRS_ARA_c: Phospholipase A2 (14:0/20:4(5Z,8Z,11Z,14Z)) (phosphatidylcholine) | H2O + Phosphatidylcholine(14:0/20:4(5Z,8Z,11Z,14Z)) => 1-14:0-2-lysophosphatidylcholine + (5Z,8Z,11Z,14Z)-eicosatetraenoic acid + H+ | cytosol | - | g11501_t1 or g2106_t1 or g6942_t1 | -
PLA2PC_PALM_ARA_c: Phospholipase A2 (16:0/20:4(5Z,8Z,11Z,14Z)) (phosphatidylcholine) | H2O + Phosphatidylcholine(16:0/20:4(5Z,8Z,11Z,14Z)) => 1-16:0-2-lysophosphatidylcholine + (5Z,8Z,11Z,14Z)-eicosatetraenoic acid + H+ | cytosol | - | g11501_t1 or g2106_t1 or g6942_t1 | -
PLA2PC_STC_ARA_c: Phospholipase A2 (18:0/20:4(5Z,8Z,11Z,14Z)) (phosphatidylcholine) | H2O + Phosphatidylcholine(18:0/20:4(5Z,8Z,11Z,14Z)) => 1-18:0-2-lysophosphatidylcholine + (5Z,8Z,11Z,14Z)-eicosatetraenoic acid + H+ | cytosol | - | g11501_t1 or g2106_t1 or g6942_t1 | -
PLA2PE_HDE_PALM_c: Phospholipase A2 (16:1(9Z)/16:0) (phosphatidylethanolamine) | H2O + Phosphatidylethanolamine(16:1(9Z)/16:0) => 1-Acyl-sn-glycero-3-phosphoethanolamine (n-C16:1) + H+ + Hexadecanoate (C16:0) | cytosol | - | g11501_t1 or g2106_t1 or g6942_t1 | -
PLA2PE_HDE_HDE_c: Phospholipase A2 (16:1(9Z)/16:1(9Z)) (phosphatidylethanolamine) | H2O + Phosphatidylethanolamine (dihexadec-9enoyl, n-C16:1) => 1-Acyl-sn-glycero-3-phosphoethanolamine (n-C16:1) + H+ + (9Z)-hexadecenoate | cytosol | - | g11501_t1 or g2106_t1 or g6942_t1 | -
PLA2PE_HDE_STC_c: Phospholipase A2 (16:1(9Z)/18:0) (phosphatidylethanolamine) | H2O + Phosphatidylethanolamine(16:1(9Z)/18:0) => 1-Acyl-sn-glycero-3-phosphoethanolamine (n-C16:1) + H+ + Octadecanoate (C18:0) | cytosol | - | g11501_t1 or g2106_t1 or g6942_t1 | -
PLA2PE_HDE_OLE_c: Phospholipase A2 (16:1(9Z)/18:1(9Z)) (phosphatidylethanolamine) | H2O + Phosphatidylethanolamine(16:1(9Z)/18:1(9Z)) => 1-Acyl-sn-glycero-3-phosphoethanolamine (n-C16:1) + H+ + (9Z)-octadecenoic acid (C18:1) | cytosol | - | g11501_t1 or g2106_t1 or g6942_t1 | -
PLA2PE_HDE_EPA_c: Phospholipase A2 (16:1(9Z)/20:5(5Z,8Z,11Z,14Z,17Z)) (phosphatidylethanolamine) | H2O + Phosphatidylethanolamine(16:1(9Z)/20:5(5Z,8Z,11Z,14Z,17Z)) => 1-Acyl-sn-glycero-3-phosphoethanolamine (n-C16:1) + H+ + (5Z,8Z,11Z,14Z,17Z)-eicosapentaenoic acid | cytosol | - | g11501_t1 or g2106_t1 or g6942_t1 | -
PLA2PE_HDE_DHA_c: Phospholipase A2 (16:1(9Z)/22:6(4Z,7Z,10Z,13Z,16Z,19Z)) (phosphatidylethanolamine) | H2O + Phosphatidylethanolamine(16:1(9Z)/22:6(4Z,7Z,10Z,13Z,16Z,19Z)) => 1-Acyl-sn-glycero-3-phosphoethanolamine (n-C16:1) + (4Z,7Z,10Z,13Z,16Z,19Z)-docosahexaenoate + H+ | cytosol | - | g11501_t1 or g2106_t1 or g6942_t1 | -
PLA2PC_OLE_ARA_c: Phospholipase A2 (18:1(9Z)/20:4(5Z,8Z,11Z,14Z)) (phosphatidylcholine) | H2O + Phosphatidylcholine(18:1(9Z)/20:4(5Z,8Z,11Z,14Z)) => 1-18:1(9Z)-2-lysophosphatidylcholine + (5Z,8Z,11Z,14Z)-eicosatetraenoic acid + H+ | cytosol | - | g11501_t1 or g2106_t1 or g6942_t1 | -
PLA2PC_DHA_ARA_c: Phospholipase A2 (22:6(4Z,7Z,10Z,13Z,16Z,19Z)/20:4(5Z,8Z,11Z,14Z)) (phosphatidylcholine) | H2O + Phosphatidylcholine(22:6(4Z,7Z,10Z,13Z,16Z,19Z)/20:4(5Z,8Z,11Z,14Z)) => 1-22:6(4Z,7Z,10Z,13Z,16Z,19Z)-2-lysophosphatidylcholine + (5Z,8Z,11Z,14Z)-eicosatetraenoic acid + H+ | cytosol | - | g11501_t1 or g2106_t1 or g6942_t1 | -
PLA2PE_MYRS_MYRS_c: Phospholipase A2 (14:0/14:0) (phosphatidylethanolamine) | H2O + Phosphatidylethanolamine (ditetradecanoyl, n-C14:0) => 1-Acyl-sn-glycero-3-phosphoethanolamine (n-C14:0) + H+ + Tetradecanoate (C14:0) | cytosol | - | g11501_t1 or g2106_t1 or g6942_t1 | -
PLA2PE_MYRS_PALM_c: Phospholipase A2 (14:0/16:0) (phosphatidylethanolamine) | H2O + Phosphatidylethanolamine(14:0/16:0) => 1-Acyl-sn-glycero-3-phosphoethanolamine (n-C14:0) + H+ + Hexadecanoate (C16:0) | cytosol | - | g11501_t1 or g2106_t1 or g6942_t1 | -
PLA2PE_MYRS_HDE_c: Phospholipase A2 (14:0/16:1(9Z)) (phosphatidylethanolamine) | H2O + Phosphatidylethanolamine(14:0/16:1(9Z)) => 1-Acyl-sn-glycero-3-phosphoethanolamine (n-C14:0) + H+ + (9Z)-hexadecenoate | cytosol | - | g11501_t1 or g2106_t1 or g6942_t1 | -
PLA2PE_MYRS_STC_c: Phospholipase A2 (14:0/18:0) (phosphatidylethanolamine) | H2O + Phosphatidylethanolamine(14:0/18:0) => 1-Acyl-sn-glycero-3-phosphoethanolamine (n-C14:0) + H+ + Octadecanoate (C18:0) | cytosol | - | g11501_t1 or g2106_t1 or g6942_t1 | -
PLA2PE_MYRS_OLE_c: Phospholipase A2 (14:0/18:1(9Z)) (phosphatidylethanolamine) | H2O + Phosphatidylethanolamine(14:0/18:1(9Z)) => 1-Acyl-sn-glycero-3-phosphoethanolamine (n-C14:0) + H+ + (9Z)-octadecenoic acid (C18:1) | cytosol | - | g11501_t1 or g2106_t1 or g6942_t1 | -
PLA2PE_MYRS_EPA_c: Phospholipase A2 (14:0/20:5(5Z,8Z,11Z,14Z,17Z)) (phosphatidylethanolamine) | H2O + Phosphatidylethanolamine(14:0/20:5(5Z,8Z,11Z,14Z,17Z)) => 1-Acyl-sn-glycero-3-phosphoethanolamine (n-C14:0) + H+ + (5Z,8Z,11Z,14Z,17Z)-eicosapentaenoic acid | cytosol | - | g11501_t1 or g2106_t1 or g6942_t1 | -
PLA2PE_OLE_MYRS_c: Phospholipase A2 (18:1(9Z)/14:0) (phosphatidylethanolamine) | H2O + Phosphatidylethanolamine(18:1(9Z)/14:0) => 1-Acyl-sn-glycero-3-phosphoethanolamine (n-C18:1) + H+ + Tetradecanoate (C14:0) | cytosol | - | g11501_t1 or g2106_t1 or g6942_t1 | -
PLA2PE_MYRS_DHA_c: Phospholipase A2 (14:0/22:6(4Z,7Z,10Z,13Z,16Z,19Z)) (phosphatidylethanolamine) | H2O + Phosphatidylethanolamine(14:0/22:6(4Z,7Z,10Z,13Z,16Z,19Z)) => 1-Acyl-sn-glycero-3-phosphoethanolamine (n-C14:0) + (4Z,7Z,10Z,13Z,16Z,19Z)-docosahexaenoate + H+ | cytosol | - | g11501_t1 or g2106_t1 or g6942_t1 | -
PLA2PE_PALM_MYRS_c: Phospholipase A2 (16:0/14:0) (phosphatidylethanolamine) | H2O + Phosphatidylethanolamine(16:0/14:0) => 1-Acyl-sn-glycero-3-phosphoethanolamine (n-C16:0) + H+ + Tetradecanoate (C14:0) | cytosol | - | g11501_t1 or g2106_t1 or g6942_t1 | -
PLA2PE_OLE_PALM_c: Phospholipase A2 (18:1(9Z)/16:0) (phosphatidylethanolamine) | H2O + Phosphatidylethanolamine(18:1(9Z)/16:0) => 1-Acyl-sn-glycero-3-phosphoethanolamine (n-C18:1) + H+ + Hexadecanoate (C16:0) | cytosol | - | g11501_t1 or g2106_t1 or g6942_t1 | -
PLA2PE_PALM_PALM_c: Phospholipase A2 (16:0/16:0) (phosphatidylethanolamine) | H2O + Phosphatidylethanolamine (dihexadecanoyl, n-C16:0) => 1-Acyl-sn-glycero-3-phosphoethanolamine (n-C16:0) + H+ + Hexadecanoate (C16:0) | cytosol | - | g11501_t1 or g2106_t1 or g6942_t1 | -
PLA2PE_PALM_HDE_c: Phospholipase A2 (16:0/16:1(9Z)) (phosphatidylethanolamine) | H2O + Phosphatidylethanolamine(16:0/16:1(9Z)) => 1-Acyl-sn-glycero-3-phosphoethanolamine (n-C16:0) + H+ + (9Z)-hexadecenoate | cytosol | - | g11501_t1 or g2106_t1 or g6942_t1 | -
PLA2PE_PALM_STC_c: Phospholipase A2 (16:0/18:0) (phosphatidylethanolamine) | H2O + Phosphatidylethanolamine(16:0/18:0) => 1-Acyl-sn-glycero-3-phosphoethanolamine (n-C16:0) + H+ + Octadecanoate (C18:0) | cytosol | - | g11501_t1 or g2106_t1 or g6942_t1 | -
PLA2PE_PALM_OLE_c: Phospholipase A2 (16:0/18:1(9Z)) (phosphatidylethanolamine) | H2O + Phosphatidylethanolamine(16:0/18:1(9Z)) => 1-Acyl-sn-glycero-3-phosphoethanolamine (n-C16:0) + H+ + (9Z)-octadecenoic acid (C18:1) | cytosol | - | g11501_t1 or g2106_t1 or g6942_t1 | -
PLA2PE_OLE_HDE_c: Phospholipase A2 (18:1(9Z)/16:1(9Z)) (phosphatidylethanolamine) | H2O + Phosphatidylethanolamine(18:1(9Z)/16:1(9Z)) => 1-Acyl-sn-glycero-3-phosphoethanolamine (n-C18:1) + H+ + (9Z)-hexadecenoate | cytosol | - | g11501_t1 or g2106_t1 or g6942_t1 | -
PLA2PE_OLE_STC_c: Phospholipase A2 (18:1(9Z)/18:0) (phosphatidylethanolamine) | H2O + Phosphatidylethanolamine(18:1(9Z)/18:0) => 1-Acyl-sn-glycero-3-phosphoethanolamine (n-C18:1) + H+ + Octadecanoate (C18:0) | cytosol | - | g11501_t1 or g2106_t1 or g6942_t1 | -
PLA2PE_OLE_OLE_c: Phospholipase A2 (18:1(9Z)/18:1(9Z)) (phosphatidylethanolamine) | H2O + Phosphatidylethanolamine(18:1(9Z)/18:1(9Z)) => 1-Acyl-sn-glycero-3-phosphoethanolamine (n-C18:1) + H+ + (9Z)-octadecenoic acid (C18:1) | cytosol | - | g11501_t1 or g2106_t1 or g6942_t1 | -
PLA2PE_OLE_EPA_c: Phospholipase A2 (18:1(9Z)/20:5(5Z,8Z,11Z,14Z,17Z)) (phosphatidylethanolamine) | H2O + Phosphatidylethanolamine(18:1(9Z)/20:5(5Z,8Z,11Z,14Z,17Z)) => 1-Acyl-sn-glycero-3-phosphoethanolamine (n-C18:1) + H+ + (5Z,8Z,11Z,14Z,17Z)-eicosapentaenoic acid | cytosol | - | g11501_t1 or g2106_t1 or g6942_t1 | -
PLA2PE_OLE_DHA_c: Phospholipase A2 (18:1(9Z)/22:6(4Z,7Z,10Z,13Z,16Z,19Z)) (phosphatidylethanolamine) | H2O + Phosphatidylethanolamine(18:1(9Z)/22:6(4Z,7Z,10Z,13Z,16Z,19Z)) => 1-Acyl-sn-glycero-3-phosphoethanolamine (n-C18:1) + (4Z,7Z,10Z,13Z,16Z,19Z)-docosahexaenoate + H+ | cytosol | - | g11501_t1 or g2106_t1 or g6942_t1 | -
PLA2PE_PALM_EPA_c: Phospholipase A2 (16:0/20:5(5Z,8Z,11Z,14Z,17Z)) (phosphatidylethanolamine) | H2O + Phosphatidylethanolamine(16:0/20:5(5Z,8Z,11Z,14Z,17Z)) => 1-Acyl-sn-glycero-3-phosphoethanolamine (n-C16:0) + H+ + (5Z,8Z,11Z,14Z,17Z)-eicosapentaenoic acid | cytosol | - | g11501_t1 or g2106_t1 or g6942_t1 | -
PLA2PE_PALM_DHA_c: Phospholipase A2 (16:0/22:6(4Z,7Z,10Z,13Z,16Z,19Z)) (phosphatidylethanolamine) | H2O + Phosphatidylethanolamine(16:0/22:6(4Z,7Z,10Z,13Z,16Z,19Z)) => 1-Acyl-sn-glycero-3-phosphoethanolamine (n-C16:0) + (4Z,7Z,10Z,13Z,16Z,19Z)-docosahexaenoate + H+ | cytosol | - | g11501_t1 or g2106_t1 or g6942_t1 | -
PLA2PE_HDE_MYRS_c: Phospholipase A2 (16:1(9Z)/14:0) (phosphatidylethanolamine) | H2O + Phosphatidylethanolamine(16:1(9Z)/14:0) => 1-Acyl-sn-glycero-3-phosphoethanolamine (n-C16:1) + H+ + Tetradecanoate (C14:0) | cytosol | - | g11501_t1 or g2106_t1 or g6942_t1 | -
PLA2PE_DHA_EPA_c: Phospholipase A2 (22:6(4Z,7Z,10Z,13Z,16Z,19Z)/20:5(5Z,8Z,11Z,14Z,17Z)) (phosphatidylethanolamine) | H2O + Phosphatidylethanolamine(22:6(4Z,7Z,10Z,13Z,16Z,19Z)/20:5(5Z,8Z,11Z,14Z,17Z)) => 1-22:6(4Z,7Z,10Z,13Z,16Z,19Z)-2-lysophosphatidylethanolamine + H+ + (5Z,8Z,11Z,14Z,17Z)-eicosapentaenoic acid | cytosol | - | g11501_t1 or g2106_t1 or g6942_t1 | -
PLA2PE_DHA_DHA_c: Phospholipase A2 (22:6(4Z,7Z,10Z,13Z,16Z,19Z)/22:6(4Z,7Z,10Z,13Z,16Z,19Z)) (phosphatidylethanolamine) | H2O + Phosphatidylethanolamine(22:6(4Z,7Z,10Z,13Z,16Z,19Z)/22:6(4Z,7Z,10Z,13Z,16Z,19Z)) => 1-22:6(4Z,7Z,10Z,13Z,16Z,19Z)-2-lysophosphatidylethanolamine + (4Z,7Z,10Z,13Z,16Z,19Z)-docosahexaenoate + H+ | cytosol | - | g11501_t1 or g2106_t1 or g6942_t1 | -
PLA2PE_DHA_MYRS_c: Phospholipase A2 (22:6(4Z,7Z,10Z,13Z,16Z,19Z)/14:0) (phosphatidylethanolamine) | H2O + Phosphatidylethanolamine(22:6(4Z,7Z,10Z,13Z,16Z,19Z)/14:0) => 1-22:6(4Z,7Z,10Z,13Z,16Z,19Z)-2-lysophosphatidylethanolamine + H+ + Tetradecanoate (C14:0) | cytosol | - | g11501_t1 or g2106_t1 or g6942_t1 | -
PLA2PE_MYRS_LNA_c: Phospholipase A2 (14:0/18:2(9Z,12Z)) (phosphatidylethanolamine) | H2O + Phosphatidylethanolamine(14:0/18:2(9Z,12Z)) => 1-Acyl-sn-glycero-3-phosphoethanolamine (n-C14:0) + H+ + (9Z,12Z)-octadecadienoate | cytosol | - | g11501_t1 or g2106_t1 or g6942_t1 | -
PLA2PE_DHA_PALM_c: Phospholipase A2 (22:6(4Z,7Z,10Z,13Z,16Z,19Z)/16:0) (phosphatidylethanolamine) | H2O + Phosphatidylethanolamine(22:6(4Z,7Z,10Z,13Z,16Z,19Z)/16:0) => 1-22:6(4Z,7Z,10Z,13Z,16Z,19Z)-2-lysophosphatidylethanolamine + H+ + Hexadecanoate (C16:0) | cytosol | - | g11501_t1 or g2106_t1 or g6942_t1 | -
PLA2PE_DHA_HDE_c: Phospholipase A2 (22:6(4Z,7Z,10Z,13Z,16Z,19Z)/16:1(9Z)) (phosphatidylethanolamine) | H2O + Phosphatidylethanolamine(22:6(4Z,7Z,10Z,13Z,16Z,19Z)/16:1(9Z)) => 1-22:6(4Z,7Z,10Z,13Z,16Z,19Z)-2-lysophosphatidylethanolamine + H+ + (9Z)-hexadecenoate | cytosol | - | g11501_t1 or g2106_t1 or g6942_t1 | -
PLA2PE_DHA_STC_c: Phospholipase A2 (22:6(4Z,7Z,10Z,13Z,16Z,19Z)/18:0) (phosphatidylethanolamine) | H2O + Phosphatidylethanolamine(22:6(4Z,7Z,10Z,13Z,16Z,19Z)/18:0) => 1-22:6(4Z,7Z,10Z,13Z,16Z,19Z)-2-lysophosphatidylethanolamine + H+ + Octadecanoate (C18:0) | cytosol | - | g11501_t1 or g2106_t1 or g6942_t1 | -
PLA2PE_DHA_OLE_c: Phospholipase A2 (22:6(4Z,7Z,10Z,13Z,16Z,19Z)/18:1(9Z)) (phosphatidylethanolamine) | H2O + Phosphatidylethanolamine(22:6(4Z,7Z,10Z,13Z,16Z,19Z)/18:1(9Z)) => 1-22:6(4Z,7Z,10Z,13Z,16Z,19Z)-2-lysophosphatidylethanolamine + H+ + (9Z)-octadecenoic acid (C18:1) | cytosol | - | g11501_t1 or g2106_t1 or g6942_t1 | -
PLA2PE_PALM_LNA_c: Phospholipase A2 (16:0/18:2(9Z,12Z)) (phosphatidylethanolamine) | H2O + Phosphatidylethanolamine(16:0/18:2(9Z,12Z)) => 1-Acyl-sn-glycero-3-phosphoethanolamine (n-C16:0) + H+ + (9Z,12Z)-octadecadienoate | cytosol | - | g11501_t1 or g2106_t1 or g6942_t1 | -
PLA2PE_HDE_LNA_c: Phospholipase A2 (16:1(9Z)/18:2(9Z,12Z)) (phosphatidylethanolamine) | H2O + Phosphatidylethanolamine(16:1(9Z)/18:2(9Z,12Z)) => 1-Acyl-sn-glycero-3-phosphoethanolamine (n-C16:1) + H+ + (9Z,12Z)-octadecadienoate | cytosol | - | g11501_t1 or g2106_t1 or g6942_t1 | -
PLA2PE_LNA_MYRS_c: Phospholipase A2 (18:2(9Z,12Z)/14:0) (phosphatidylethanolamine) | H2O + Phosphatidylethanolamine(18:2(9Z,12Z)/14:0) => 1-18:2(9Z,12Z)-2-lysophosphatidylethanolamine + H+ + Tetradecanoate (C14:0) | cytosol | - | g11501_t1 or g2106_t1 or g6942_t1 | -
PLA2PE_LNA_PALM_c: Phospholipase A2 (18:2(9Z,12Z)/16:0) (phosphatidylethanolamine) | H2O + Phosphatidylethanolamine(18:2(9Z,12Z)/16:0) => 1-18:2(9Z,12Z)-2-lysophosphatidylethanolamine + H+ + Hexadecanoate (C16:0) | cytosol | - | g11501_t1 or g2106_t1 or g6942_t1 | -
PLA2PE_LNA_HDE_c: Phospholipase A2 (18:2(9Z,12Z)/16:1(9Z)) (phosphatidylethanolamine) | H2O + Phosphatidylethanolamine(18:2(9Z,12Z)/16:1(9Z)) => 1-18:2(9Z,12Z)-2-lysophosphatidylethanolamine + H+ + (9Z)-hexadecenoate | cytosol | - | g11501_t1 or g2106_t1 or g6942_t1 | -
PLA2PE_LNA_STC_c: Phospholipase A2 (18:2(9Z,12Z)/18:0) (phosphatidylethanolamine) | H2O + Phosphatidylethanolamine(18:2(9Z,12Z)/18:0) => 1-18:2(9Z,12Z)-2-lysophosphatidylethanolamine + H+ + Octadecanoate (C18:0) | cytosol | - | g11501_t1 or g2106_t1 or g6942_t1 | -
PLA2PE_LNA_OLE_c: Phospholipase A2 (18:2(9Z,12Z)/18:1(9Z)) (phosphatidylethanolamine) | H2O + Phosphatidylethanolamine(18:2(9Z,12Z)/18:1(9Z)) => 1-18:2(9Z,12Z)-2-lysophosphatidylethanolamine + H+ + (9Z)-octadecenoic acid (C18:1) | cytosol | - | g11501_t1 or g2106_t1 or g6942_t1 | -
PLA2PE_LNA_LNA_c: Phospholipase A2 (18:2(9Z,12Z)/18:2(9Z,12Z)) (phosphatidylethanolamine) | H2O + Phosphatidylethanolamine(18:2(9Z,12Z)/18:2(9Z,12Z)) => 1-18:2(9Z,12Z)-2-lysophosphatidylethanolamine + H+ + (9Z,12Z)-octadecadienoate | cytosol | - | g11501_t1 or g2106_t1 or g6942_t1 | -
PLA2PE_DHA_ALNA_c: Phospholipase A2 (22:6(4Z,7Z,10Z,13Z,16Z,19Z)/18:3(9Z,12Z,15Z)) (phosphatidylethanolamine) | H2O + Phosphatidylethanolamine(22:6(4Z,7Z,10Z,13Z,16Z,19Z)/18:3(9Z,12Z,15Z)) => 1-22:6(4Z,7Z,10Z,13Z,16Z,19Z)-2-lysophosphatidylethanolamine + H+ + (9Z,12Z,15Z)-octadecatrienoic acid | cytosol | - | g11501_t1 or g2106_t1 or g6942_t1 | -
PLA2PE_MYRS_ARA_c: Phospholipase A2 (14:0/20:4(5Z,8Z,11Z,14Z)) (phosphatidylethanolamine) | H2O + Phosphatidylethanolamine(14:0/20:4(5Z,8Z,11Z,14Z)) => 1-Acyl-sn-glycero-3-phosphoethanolamine (n-C14:0) + (5Z,8Z,11Z,14Z)-eicosatetraenoic acid + H+ | cytosol | - | g11501_t1 or g2106_t1 or g6942_t1 | -
PLA2PE_PALM_ARA_c: Phospholipase A2 (16:0/20:4(5Z,8Z,11Z,14Z)) (phosphatidylethanolamine) | H2O + Phosphatidylethanolamine(16:0/20:4(5Z,8Z,11Z,14Z)) => 1-Acyl-sn-glycero-3-phosphoethanolamine (n-C16:0) + (5Z,8Z,11Z,14Z)-eicosatetraenoic acid + H+ | cytosol | - | g11501_t1 or g2106_t1 or g6942_t1 | -
PLA2PE_HDE_ARA_c: Phospholipase A2 (16:1(9Z)/20:4(5Z,8Z,11Z,14Z)) (phosphatidylethanolamine) | H2O + Phosphatidylethanolamine(16:1(9Z)/20:4(5Z,8Z,11Z,14Z)) => 1-Acyl-sn-glycero-3-phosphoethanolamine (n-C16:1) + (5Z,8Z,11Z,14Z)-eicosatetraenoic acid + H+ | cytosol | - | g11501_t1 or g2106_t1 or g6942_t1 | -
PLA2PE_OLE_LNA_c: Phospholipase A2 (18:1(9Z)/18:2(9Z,12Z)) (phosphatidylethanolamine) | H2O + Phosphatidylethanolamine(18:1(9Z)/18:2(9Z,12Z)) => 1-Acyl-sn-glycero-3-phosphoethanolamine (n-C18:1) + H+ + (9Z,12Z)-octadecadienoate | cytosol | - | g11501_t1 or g2106_t1 or g6942_t1 | -
PLA2PE_LNA_EPA_c: Phospholipase A2 (18:2(9Z,12Z)/20:5(5Z,8Z,11Z,14Z,17Z)) (phosphatidylethanolamine) | H2O + Phosphatidylethanolamine(18:2(9Z,12Z)/20:5(5Z,8Z,11Z,14Z,17Z)) => 1-18:2(9Z,12Z)-2-lysophosphatidylethanolamine + H+ + (5Z,8Z,11Z,14Z,17Z)-eicosapentaenoic acid | cytosol | - | g11501_t1 or g2106_t1 or g6942_t1 | -
PLA2PE_LNA_DHA_c: Phospholipase A2 (18:2(9Z,12Z)/22:6(4Z,7Z,10Z,13Z,16Z,19Z)) (phosphatidylethanolamine) | H2O + Phosphatidylethanolamine(18:2(9Z,12Z)/22:6(4Z,7Z,10Z,13Z,16Z,19Z)) => 1-18:2(9Z,12Z)-2-lysophosphatidylethanolamine + (4Z,7Z,10Z,13Z,16Z,19Z)-docosahexaenoate + H+ | cytosol | - | g11501_t1 or g2106_t1 or g6942_t1 | -
PLA2PE_LNA_ARA_c: Phospholipase A2 (18:2(9Z,12Z)/20:4(5Z,8Z,11Z,14Z)) (phosphatidylethanolamine) | H2O + Phosphatidylethanolamine(18:2(9Z,12Z)/20:4(5Z,8Z,11Z,14Z)) => 1-18:2(9Z,12Z)-2-lysophosphatidylethanolamine + (5Z,8Z,11Z,14Z)-eicosatetraenoic acid + H+ | cytosol | - | g11501_t1 or g2106_t1 or g6942_t1 | -
PLA2PE_OLE_ARA_c: Phospholipase A2 (18:1(9Z)/20:4(5Z,8Z,11Z,14Z)) (phosphatidylethanolamine) | H2O + Phosphatidylethanolamine(18:1(9Z)/20:4(5Z,8Z,11Z,14Z)) => 1-Acyl-sn-glycero-3-phosphoethanolamine (n-C18:1) + (5Z,8Z,11Z,14Z)-eicosatetraenoic acid + H+ | cytosol | - | g11501_t1 or g2106_t1 or g6942_t1 | -
PLA2PE_DHA_ARA_c: Phospholipase A2 (22:6(4Z,7Z,10Z,13Z,16Z,19Z)/20:4(5Z,8Z,11Z,14Z)) (phosphatidylethanolamine) | H2O + Phosphatidylethanolamine(22:6(4Z,7Z,10Z,13Z,16Z,19Z)/20:4(5Z,8Z,11Z,14Z)) => 1-22:6(4Z,7Z,10Z,13Z,16Z,19Z)-2-lysophosphatidylethanolamine + (5Z,8Z,11Z,14Z)-eicosatetraenoic acid + H+ | cytosol | - | g11501_t1 or g2106_t1 or g6942_t1 | -
PLA2PE_DHA_LNA_c: Phospholipase A2 (22:6(4Z,7Z,10Z,13Z,16Z,19Z)/18:2(9Z,12Z)) (phosphatidylethanolamine) | H2O + Phosphatidylethanolamine(22:6(4Z,7Z,10Z,13Z,16Z,19Z)/18:2(9Z,12Z)) => 1-22:6(4Z,7Z,10Z,13Z,16Z,19Z)-2-lysophosphatidylethanolamine + H+ + (9Z,12Z)-octadecadienoate | cytosol | - | g11501_t1 or g2106_t1 or g6942_t1 | -
PLA2PE_MYRS_GLNA_c: Phospholipase A2 (14:0/18:3(6Z,9Z,12Z)) (phosphatidylethanolamine) | H2O + Phosphatidylethanolamine(14:0/18:3(6Z,9Z,12Z)) => 1-Acyl-sn-glycero-3-phosphoethanolamine (n-C14:0) + H+ + (6Z,9Z,12Z)-octadecatrienoic acid | cytosol | - | g11501_t1 or g2106_t1 or g6942_t1 | -
PLA2PE_PALM_GLNA_c: Phospholipase A2 (16:0/18:3(6Z,9Z,12Z)) (phosphatidylethanolamine) | H2O + Phosphatidylethanolamine(16:0/18:3(6Z,9Z,12Z)) => 1-Acyl-sn-glycero-3-phosphoethanolamine (n-C16:0) + H+ + (6Z,9Z,12Z)-octadecatrienoic acid | cytosol | - | g11501_t1 or g2106_t1 or g6942_t1 | -
PLA2PE_HDE_GLNA_c: Phospholipase A2 (16:1(9Z)/18:3(6Z,9Z,12Z)) (phosphatidylethanolamine) | H2O + Phosphatidylethanolamine(16:1(9Z)/18:3(6Z,9Z,12Z)) => 1-Acyl-sn-glycero-3-phosphoethanolamine (n-C16:1) + H+ + (6Z,9Z,12Z)-octadecatrienoic acid | cytosol | - | g11501_t1 or g2106_t1 or g6942_t1 | -
PLA2PE_LNA_GLNA_c: Phospholipase A2 (18:2(9Z,12Z)/18:3(6Z,9Z,12Z)) (phosphatidylethanolamine) | H2O + Phosphatidylethanolamine(18:2(9Z,12Z)/18:3(6Z,9Z,12Z)) => 1-18:2(9Z,12Z)-2-lysophosphatidylethanolamine + H+ + (6Z,9Z,12Z)-octadecatrienoic acid | cytosol | - | g11501_t1 or g2106_t1 or g6942_t1 | -
PLA2PE_OLE_GLNA_c: Phospholipase A2 (18:1(9Z)/18:3(6Z,9Z,12Z)) (phosphatidylethanolamine) | H2O + Phosphatidylethanolamine(18:1(9Z)/18:3(6Z,9Z,12Z)) => 1-Acyl-sn-glycero-3-phosphoethanolamine (n-C18:1) + H+ + (6Z,9Z,12Z)-octadecatrienoic acid | cytosol | - | g11501_t1 or g2106_t1 or g6942_t1 | -
PLA2PE_DHA_GLNA_c: Phospholipase A2 (22:6(4Z,7Z,10Z,13Z,16Z,19Z)/18:3(6Z,9Z,12Z)) (phosphatidylethanolamine) | H2O + Phosphatidylethanolamine(22:6(4Z,7Z,10Z,13Z,16Z,19Z)/18:3(6Z,9Z,12Z)) => 1-22:6(4Z,7Z,10Z,13Z,16Z,19Z)-2-lysophosphatidylethanolamine + H+ + (6Z,9Z,12Z)-octadecatrienoic acid | cytosol | - | g11501_t1 or g2106_t1 or g6942_t1 | -
PLA2PE_MYRS_ALNA_c: Phospholipase A2 (14:0/18:3(9Z,12Z,15Z)) (phosphatidylethanolamine) | H2O + Phosphatidylethanolamine(14:0/18:3(9Z,12Z,15Z)) => 1-Acyl-sn-glycero-3-phosphoethanolamine (n-C14:0) + H+ + (9Z,12Z,15Z)-octadecatrienoic acid | cytosol | - | g11501_t1 or g2106_t1 or g6942_t1 | -
PLA2PE_PALM_ALNA_c: Phospholipase A2 (16:0/18:3(9Z,12Z,15Z)) (phosphatidylethanolamine) | H2O + Phosphatidylethanolamine(16:0/18:3(9Z,12Z,15Z)) => 1-Acyl-sn-glycero-3-phosphoethanolamine (n-C16:0) + H+ + (9Z,12Z,15Z)-octadecatrienoic acid | cytosol | - | g11501_t1 or g2106_t1 or g6942_t1 | -
PLA2PE_HDE_ALNA_c: Phospholipase A2 (16:1(9Z)/18:3(9Z,12Z,15Z)) (phosphatidylethanolamine) | H2O + Phosphatidylethanolamine(16:1(9Z)/18:3(9Z,12Z,15Z)) => 1-Acyl-sn-glycero-3-phosphoethanolamine (n-C16:1) + H+ + (9Z,12Z,15Z)-octadecatrienoic acid | cytosol | - | g11501_t1 or g2106_t1 or g6942_t1 | -
PLA2PE_LNA_ALNA_c: Phospholipase A2 (18:2(9Z,12Z)/18:3(9Z,12Z,15Z)) (phosphatidylethanolamine) | H2O + Phosphatidylethanolamine(18:2(9Z,12Z)/18:3(9Z,12Z,15Z)) => 1-18:2(9Z,12Z)-2-lysophosphatidylethanolamine + H+ + (9Z,12Z,15Z)-octadecatrienoic acid | cytosol | - | g11501_t1 or g2106_t1 or g6942_t1 | -
PLA2PE_OLE_ALNA_c: Phospholipase A2 (18:1(9Z)/18:3(9Z,12Z,15Z)) (phosphatidylethanolamine) | H2O + Phosphatidylethanolamine(18:1(9Z)/18:3(9Z,12Z,15Z)) => 1-Acyl-sn-glycero-3-phosphoethanolamine (n-C18:1) + H+ + (9Z,12Z,15Z)-octadecatrienoic acid | cytosol | - | g11501_t1 or g2106_t1 or g6942_t1 | -